dTDP-L-rhamnose biosynthesis I

Organism: Escherichia coli Nissle 1917
Source: ECOL316435-WGSCyc 22.0 (computationally predicted pathway/genome database)

Reaction steps:
1. H+ + α-D-glucose 1-phosphate + dTTP => dTDP-α-D-glucose + diphosphate (EC 2.7.7.24; DTDPGLUCOSEPP-RXN)
   enzyme: Glucose-1-phosphate thymidylyltransferase, encoded by GNBM-4898, GNBM-4759, GNBM-3574
2. dTDP-α-D-glucose => H2O + dTDP-4-dehydro-6-deoxy-α-D-glucose (EC 4.2.1.46; DTDPGLUCDEHYDRAT-RXN)
   enzyme: dTDP-glucose 4,6-dehydratase, encoded by GNBM-3573
3. dTDP-4-dehydro-6-deoxy-α-D-glucose => dTDP-4-dehydro-β-L-rhamnose (EC 5.1.3.13; DTDPDEHYDRHAMEPIM-RXN)
   no enzyme is linked to this step in the database
4. dTDP-4-dehydro-β-L-rhamnose + NADPH + H+ => dTDP-β-L-rhamnose + NADP+ (EC 1.1.1.133; DTDPDEHYRHAMREDUCT-RXN)
   no enzyme is linked to this step in the database

Genes (4): GNBM-4898, GNBM-4759, GNBM-3574, GNBM-3573

Identifier: DTDPRHAMSYN-PWY
Pathway class: dTDP-L-Rhamnose-Biosynthesis
Part of: O-antigen building blocks biosynthesis (E. coli)
Linked pathways: dTDP-β-L-rhamnose -> spinosyn A biosynthesis
Evidence: computational
